Target: ALG10
Organism: Homo sapiens
Evidence: text mining, prediction, high-throughput screens or automatic expansion of pathway diagrams; not curated as such by hand
Identifier: Q5BKT4
Protein name: Dol-P-Glc:Glc(2)Man(9)GlcNAc(2)-PP-Dol alpha-1,2-glucosyltransferase A

Text-mined or predicted regulation:
1. E2F4 (Transcription factor E2F4) regulates transcription of ALG10 [HTRIdb, PAZAR, DoRothEA confidence D; PMID 17531812]
2. Transcription factors without a cited paper, each regulates transcription of ALG10: CEBPA, CTCF, E2F1, ETS1, FOXA1, TFAP2C [PAZAR, DoRothEA confidence D]; GABPA, RAD21 [ENCODE-proximal]